Organism: Cenchrus purpureus
Source: MapMan bin assignment (PLAZA 5.0)

Carbamoyl phosphate synthetase heterodimer (4):
GWHGAORA024977, GWHGAORA032634, GWHGAORA043709, GWHGAORA060402

Ornithine carbamoyltransferase (2):
GWHGAORA024947, GWHGAORA060385

Argininosuccinate synthetase (3):
GWHGAORA005054, GWHGAORA039925, GWHGAORA039926

Argininosuccinate lyase (6):
GWHGAORA014429, GWHGAORA020844, GWHGAORA020952, GWHGAORA027286, GWHGAORA034856, GWHGAORA055709

MapMan bin: Amino acid metabolism > biosynthesis > glutamate family > glutamate-derived amino acids > arginine
Identifier: 4.1.1.1.2
Parent bin: Amino acid metabolism > biosynthesis > glutamate family > glutamate-derived amino acids
Child terms with annotated genes: Amino acid metabolism > biosynthesis > glutamate family > glutamate-derived amino acids > arginine > carbamoyl phosphate synthetase heterodimer (4); Amino acid metabolism > biosynthesis > glutamate family > glutamate-derived amino acids > arginine > ornithine carbamoyltransferase (2); Amino acid metabolism > biosynthesis > glutamate family > glutamate-derived amino acids > arginine > argininosuccinate synthetase (3); Amino acid metabolism > biosynthesis > glutamate family > glutamate-derived amino acids > arginine > argininosuccinate lyase (6)
